Organism: Rufibacter latericius. Proteins placed by automatic annotation (unreviewed entries).

Sub-pathway: pyridoxal 5'-phosphate from pyridoxine 5'-phosphate
Step 1 of 1: pyridoxal 5'-phosphate synthase (EC 1.4.3.5). Genes: pdxH (EFB08_05255, A0A3M9MYX8)
  pyridoxine 5'-phosphate + O2 = pyridoxal 5'-phosphate + H2O2 [RHEA:15149]
  pyridoxamine 5'-phosphate + O2 + H2O = pyridoxal 5'-phosphate + H2O2 + NH4(+) [RHEA:15817]

Pathway: pyridoxal 5'-phosphate salvage (cofactor metabolism) in Rufibacter latericius.
